A KEGG organism pathway
Organism: Serpentinimonas maccroryi (Prokaryotes > Bacteria > Betaproteobacteria > Serpentinimonas)
Genes are placed on KEGG's reference pathway by orthology. The organism may not use every step.

Reaction sequence 1 (genes listed for only part of it):
Step 1: GTP => Formamidopyrimidine nucleoside triphosphate. GTP + H2O <=> Formamidopyrimidine nucleoside triphosphate (R00428, EC 3.5.4.16). Catalysed by GTP cyclohydrolase IA: folE (SMCB_1235).
Step 2: Formamidopyrimidine nucleoside triphosphate => 2,5-Diaminopyrimidine nucleoside triphosphate. Formamidopyrimidine nucleoside triphosphate + H2O <=> 2,5-Diaminopyrimidine nucleoside triphosphate + Formate (R05046, EC 3.5.4.16). Catalysed by GTP cyclohydrolase IA: folE.
Step 3: 2,5-Diaminopyrimidine nucleoside triphosphate <=> 2,5-Diamino-6-(5'-triphosphoryl-3',4'-trihydroxy-2'-oxopentyl)-amino-4-oxopyrimidine (R05048, EC 3.5.4.16). Catalysed by GTP cyclohydrolase IA: folE.
Step 4: 2,5-Diamino-6-(5'-triphosphoryl-3',4'-trihydroxy-2'-oxopentyl)-amino-4-oxopyrimidine => 7,8-Dihydroneopterin 3'-triphosphate. 7,8-Dihydroneopterin 3'-triphosphate + H2O <=> 2,5-Diamino-6-(5'-triphosphoryl-3',4'-trihydroxy-2'-oxopentyl)-amino-4-oxopyrimidine (R04639, EC 3.5.4.16). Catalysed by GTP cyclohydrolase IA: folE.
Step 5: 7,8-Dihydroneopterin 3'-triphosphate => Dihydroneopterin phosphate. Reaction R04638. No gene is listed for this step.
Step 6: Dihydroneopterin phosphate => 7,8-Dihydroneopterin. Reaction R04621. No gene is listed for this step.
Alternative to steps 5-6: 7,8-Dihydroneopterin 3'-triphosphate => 7,8-Dihydroneopterin. 7,8-Dihydroneopterin 3'-triphosphate + 3 H2O <=> 7,8-Dihydroneopterin + 3 Orthophosphate (R04620, EC 3.1.3.1). Catalysed by alkaline phosphatase: SMCB_0234.
Step 7: 7,8-Dihydroneopterin => 6-(Hydroxymethyl)-7,8-dihydropterin. 7,8-Dihydroneopterin <=> Glycolaldehyde + 6-(Hydroxymethyl)-7,8-dihydropterin (R03504, EC 4.1.2.25). Catalysed by 7,8-dihydroneopterin aldolase/epimerase/oxygenase: SMCB_1722.
Step 8: 6-(Hydroxymethyl)-7,8-dihydropterin => 6-Hydroxymethyl-7,8-dihydropterin diphosphate. ATP + 6-(Hydroxymethyl)-7,8-dihydropterin <=> AMP + 6-Hydroxymethyl-7,8-dihydropterin diphosphate (R03503, EC 2.7.6.3). Catalysed by 2-amino-4-hydroxy-6-hydroxymethyldihydropteridine diphosphokinase: SMCB_1694.
Step 9: From the product of step 7: 6-(Hydroxymethyl)-7,8-dihydropterin => Dihydropteroate. 6-(Hydroxymethyl)-7,8-dihydropterin + 4-Aminobenzoate <=> Dihydropteroate + H2O (R03066, EC 2.5.1.15). Catalysed by dihydropteroate synthase: SMCB_1353.
Step 10: From the product of step 8: 6-Hydroxymethyl-7,8-dihydropterin diphosphate => Dihydropteroate. 6-Hydroxymethyl-7,8-dihydropterin diphosphate + 4-Aminobenzoate <=> Diphosphate + Dihydropteroate (R03067, EC 2.5.1.15). Catalysed by dihydropteroate synthase: SMCB_1353.
Step 11: Dihydropteroate => Dihydrofolate. ATP + Dihydropteroate + L-Glutamate <=> ADP + Orthophosphate + Dihydrofolate (R02237, EC 6.3.2.12, 6.3.2.17). Catalysed by dihydrofolate synthase / folylpolyglutamate synthase: SMCB_0522.
Step 12: Dihydrofolate <=> Tetrahydrofolate. Tetrahydrofolate + NAD+ <=> Dihydrofolate + NADH + H+ (R00936, EC 1.5.1.3). Catalysed by dihydrofolate reductase: SMCB_0444. Alternatively: Tetrahydrofolate + NADP+ <=> Dihydrofolate + NADPH + H+ (R00939, EC 1.5.1.3). Catalysed by dihydrofolate reductase: SMCB_0444.

Reaction sequence 2:
Step 1: GTP => Formamidopyrimidine nucleoside triphosphate. Reaction R00428 (folE), as in step 1 of reaction sequence 1.
Step 2: Formamidopyrimidine nucleoside triphosphate => 2,5-Diaminopyrimidine nucleoside triphosphate. Reaction R05046 (folE), as in step 2 of reaction sequence 1.
Step 3: 2,5-Diaminopyrimidine nucleoside triphosphate => 2,5-Diamino-6-(5'-triphosphoryl-3',4'-trihydroxy-2'-oxopentyl)-amino-4-oxopyrimidine. Reaction R05048 (folE), as in step 3 of reaction sequence 1.
Step 4: 2,5-Diamino-6-(5'-triphosphoryl-3',4'-trihydroxy-2'-oxopentyl)-amino-4-oxopyrimidine => 7,8-Dihydroneopterin 3'-triphosphate. Reaction R04639 (folE), as in step 4 of reaction sequence 1.
Step 5: 7,8-Dihydroneopterin 3'-triphosphate => 6-Carboxy-5,6,7,8-tetrahydropterin. 7,8-Dihydroneopterin 3'-triphosphate + H2O <=> 6-Carboxy-5,6,7,8-tetrahydropterin + Acetaldehyde + Triphosphate (R09959, EC 4.1.2.50). Catalysed by 6-pyruvoyltetrahydropterin/6-carboxytetrahydropterin synthase: SMCB_2109.
Step 6: 6-Carboxy-5,6,7,8-tetrahydropterin => 7-Carboxy-7-carbaguanine. 6-Carboxy-5,6,7,8-tetrahydropterin <=> 7-Carboxy-7-carbaguanine + Ammonia (R10002, EC 4.3.99.3). Catalysed by 7-carboxy-7-deazaguanine synthase: SMCB_2108.
Step 7: 7-Carboxy-7-carbaguanine => 7-Cyano-7-carbaguanine. 2 ATP + Ammonia + 7-Carboxy-7-carbaguanine <=> 2 AMP + 2 Diphosphate + 7-Cyano-7-carbaguanine (R09978, EC 6.3.4.20). Catalysed by 7-cyano-7-deazaguanine synthase: SMCB_2110.
Step 8: 7-Cyano-7-carbaguanine => 7-Aminomethyl-7-carbaguanine. 7-Aminomethyl-7-carbaguanine + 2 NADP+ <=> 7-Cyano-7-carbaguanine + 2 NADPH + 2 H+ (R07605, EC 1.7.1.13). Catalysed by 7-cyano-7-deazaguanine reductase: SMCB_0492.

Reaction sequence 3:
Step 1: GTP => (8S)-3',8-Cyclo-7,8-dihydroguanosine 5'-triphosphate. GTP + S-Adenosyl-L-methionine + Reduced acceptor <=> (8S)-3',8-Cyclo-7,8-dihydroguanosine 5'-triphosphate + 5'-Deoxyadenosine + L-Methionine + Acceptor (R09394, EC 4.1.99.22). Catalysed by GTP 3',8-cyclase: moaA (SMCB_1499).
Step 2: (8S)-3',8-Cyclo-7,8-dihydroguanosine 5'-triphosphate => Precursor Z. (8S)-3',8-Cyclo-7,8-dihydroguanosine 5'-triphosphate + H2O <=> Precursor Z + Diphosphate (R11372, EC 4.6.1.17). Catalysed by cyclic pyranopterin monophosphate synthase: moaC (SMCB_0111).
Step 3: Precursor Z => Molybdopterin. Precursor Z + 2 Thiocarboxy-[sulfur-carrier protein] <=> Molybdopterin + 2 Sulfur-carrier protein (R09395, EC 2.8.1.12). Catalysed by molybdopterin synthase catalytic subunit: SMCB_1274.
Step 4: Molybdopterin => Adenylated molybdopterin. ATP + Molybdopterin <=> Diphosphate + Adenylated molybdopterin (R09726, EC 2.7.7.75). Catalysed by molybdopterin adenylyltransferase: mogA (SMCB_0352).
Step 5: Adenylated molybdopterin => Molybdoenzyme molybdenum cofactor. Adenylated molybdopterin + Molybdate <=> Molybdoenzyme molybdenum cofactor + AMP + H2O (R09735, EC 2.10.1.1). Catalysed by molybdopterin molybdotransferase: SMCB_1281.

Further reactions:
GTP => 2,5-Diamino-6-(5-phospho-D-ribosylamino)pyrimidin-4(3H)-one. GTP + 4 H2O <=> Formate + 2,5-Diamino-6-(5-phospho-D-ribosylamino)pyrimidin-4(3H)-one + 2 Orthophosphate (R00425, EC 3.5.4.25). Catalysed by 3,4-dihydroxy 2-butanone 4-phosphate synthase / GTP cyclohydrolase II: ribA (SMCB_1477).
7,8-Dihydroneopterin 3'-triphosphate => 6-Pyruvoyltetrahydropterin. 7,8-Dihydroneopterin 3'-triphosphate <=> 6-Pyruvoyltetrahydropterin + Triphosphate (R04286, EC 4.2.3.12). Catalysed by 6-pyruvoyltetrahydropterin/6-carboxytetrahydropterin synthase: SMCB_2109.
7,8-Dihydroneopterin => 7,8-Dihydroxanthopterin. 7,8-Dihydroneopterin + Oxygen <=> 7,8-Dihydroxanthopterin + Formate + Glycolaldehyde (R11037, EC 1.13.11.81). Catalysed by 7,8-dihydroneopterin aldolase/epimerase/oxygenase: SMCB_1722.
7,8-Dihydroneopterin <=> 7,8-Dihydromonapterin (R11073, EC 5.1.99.8). Catalysed by 7,8-dihydroneopterin aldolase/epimerase/oxygenase: SMCB_1722.
Dihydrofolate <=> Folate. Dihydrofolate + NAD+ <=> Folate + NADH + H+ (R02235, EC 1.5.1.3). Catalysed by dihydrofolate reductase: SMCB_0444.
Folate => Tetrahydrofolate. Tetrahydrofolate + 2 NAD+ <=> Folate + 2 NADH + 2 H+ (R00937, EC 1.5.1.3). Catalysed by dihydrofolate reductase: SMCB_0444.
Tetrahydrofolate <=> THF-L-glutamate. ATP + Tetrahydrofolate + L-Glutamate <=> ADP + Orthophosphate + THF-L-glutamate (R00942, EC 6.3.2.17). Catalysed by dihydrofolate synthase / folylpolyglutamate synthase: SMCB_0522.
Folate => Tetrahydrofolate. Tetrahydrofolate + 2 NADP+ <=> Folate + 2 NADPH + 2 H+ (R00940, EC 1.5.1.3). Catalysed by dihydrofolate reductase: SMCB_0444.
Dihydrofolate <=> Folate. Dihydrofolate + NADP+ <=> Folate + NADPH + H+ (R02236, EC 1.5.1.3). Catalysed by dihydrofolate reductase: SMCB_0444.
4a-Hydroxytetrahydrobiopterin => Dihydrobiopterin. 4a-Hydroxytetrahydrobiopterin <=> Dihydrobiopterin + H2O (R04734, EC 4.2.1.96). Catalysed by 4a-hydroxytetrahydrobiopterin dehydratase: SMCB_2278.
7,8-Dihydrobiopterin => Tetrahydrobiopterin. Tetrahydrobiopterin + NADP+ <=> 7,8-Dihydrobiopterin + NADPH + H+ (R11765, EC 1.5.1.3). Catalysed by dihydrofolate reductase: SMCB_0444.
Molybdoenzyme molybdenum cofactor => Guanylyl molybdenum cofactor. Molybdoenzyme molybdenum cofactor + GTP <=> Guanylyl molybdenum cofactor + Diphosphate (R11581, EC 2.7.7.77). Catalysed by molybdenum cofactor guanylyltransferase: SMCB_0109.
Chorismate => 4-Amino-4-deoxychorismate. Chorismate + L-Glutamine <=> 4-Amino-4-deoxychorismate + L-Glutamate (R01716, EC 2.6.1.85). Catalysed by para-aminobenzoate synthetase / 4-amino-4-deoxychorismate lyase: SMCB_0905.
4-Amino-4-deoxychorismate => 4-Aminobenzoate. 4-Amino-4-deoxychorismate <=> 4-Aminobenzoate + Pyruvate (R05553, EC 4.1.3.38). Catalysed by para-aminobenzoate synthetase / 4-amino-4-deoxychorismate lyase: SMCB_0905.
THF-polyglutamate <=> THF-polyglutamate. ATP + THF-polyglutamate(n) + L-Glutamate <=> ADP + Orthophosphate + THF-polyglutamate(n+1) (R04241, EC 6.3.2.17). Catalysed by dihydrofolate synthase / folylpolyglutamate synthase: SMCB_0522.

This pathway is Folate biosynthesis - Serpentinimonas maccroryi.
KEGG pathway cbab00790
Class: Metabolism > Metabolism of cofactors and vitamins

Modules complete in this genome:
Tetrahydrofolate biosynthesis, GTP => THF (M00126)
Molybdenum cofactor biosynthesis, GTP => molybdenum cofactor (M00880)
PreQ1 biosynthesis, GTP => 7-Aminomethyl-7-deazaguanine (M00988)
